Organism: Zea mays HP301
Source: MaizeGDB_E2P2_HP301 E2P2 pathway table (computationally predicted pathway/genome database)

Reaction steps:
1. (2E,6E)-farnesyl diphosphate => (S)-β-bisabolene + diphosphate (EC 4.2.3.55)
   enzyme: (S)-beta-bisabolene synthase, encoded by Zm00027ab421510
2. (S)-β-bisabolene => (S)-β-macrocarpene (EC 5.5.1.17)
   enzyme: (S)-beta-macrocarpene synthase, encoded by Zm00027ab378790, Zm00027ab418990, Zm00027ab419000, Zm00027ab419010, Zm00027ab419030, Zm00027ab419040, Zm00027ab419050, Zm00027ab419060
3. (S)-β-macrocarpene + a reduced [NADPH-hemoprotein reductase] + dioxygen => [(4S)-4-(5,5-dimethylcyclohex-1-en-1-yl)-cyclohex-1-en-1-yl] methanol + an oxidized [NADPH-hemoprotein reductase] + H2O
   no enzyme is linked to this step in the database
4. [(4S)-4-(5,5-dimethylcyclohex-1-en-1-yl)-cyclohex-1-en-1-yl] methanol + dioxygen + a reduced [NADPH-hemoprotein reductase] => (4S)-4-(5,5-dimethylcyclohex-1-en-1-yl)cyclohex-1-ene-1-carbaldehyde + 2 H2O + an oxidized [NADPH-hemoprotein reductase]
   no enzyme is linked to this step in the database
5. (4S)-4-(5,5-dimethylcyclohex-1-en-1-yl)cyclohex-1-ene-1-carbaldehyde + a reduced [NADPH-hemoprotein reductase] + dioxygen => zealexin A1 + an oxidized [NADPH-hemoprotein reductase] + H2O + H+
   no enzyme is linked to this step in the database
6. zealexin A1 => zealexin A3
   no enzyme is linked to this step in the database
7. zealexin A3 => zealexin C3
   no enzyme is linked to this step in the database
8. zealexin A3 + an oxidized electron carrier => zealexin A4 + a reduced two electron carrier
   no enzyme is linked to this step in the database
   follows step 6
9. zealexin A1 => zealexin A2
   no enzyme is linked to this step in the database
   follows step 5
10. zealexin A1 + an oxidized electron carrier => zealexin B1 + a reduced two electron carrier
   no enzyme is linked to this step in the database
   follows step 5

Genes (9): Zm00027ab421510, Zm00027ab378790, Zm00027ab418990, Zm00027ab419000, Zm00027ab419010, Zm00027ab419030, Zm00027ab419040, Zm00027ab419050, Zm00027ab419060

This is the pathway zealexin biosynthesis

Identifier: PWY-6888
Pathway class: Sesquiterpenoid Biosynthesis; Terpenoid Phytoalexin Biosynthesis
Expected taxonomic range: Viridiplantae
Expected taxonomic range: Viridiplantae
References: PMID 21690302, 12127586, 18524777, 15075399

Summary (from the reference record of this pathway):
General Background Zealexins are a class of nonvolatile sesquiterpenoid defense compounds found in maize. They are produced in response to a wide variety of biotic threats, including Fusarium graminearum and other fungi as well as Ostrinia nubilalis. Jasmonic acid and ethylene can also work synergistically to promote zealexin production. Zealexins can also be detected in the scutella of 23 diverse maize inbred lines suggesting that these compounds are broadly or universally expressed among all maize varieties [PMID 21690302]. Importantly, at physiologically relevant concentrations, zealexin A1 and zealexin A3 exhibit anti-fungal activity against a number of species, with zealexin A1 acting against a larger number of tested species. Zealexin A2 does not show evidence of anti-fungal activity against the tested species, while the anti-fungal properties of zealexin B1 remain to be investigated [PMID 21690302]. About This Pathway Although many of the compounds in this pathway have been identified experimentally, notably zealexin A1, A2, A3, and B1 [PMID 21690302] the overall pathway scheme is proposed largely based on the sequence of enzymatic activities observed in other terpenoid biosynthetic routes, such as juvenile hormone III biosynthesis I [PMID 12127586]. Several lines of evidence suggest that zealexin production depends on the activity of TERPENE SYNTHASE6 (TPS6) and TPS11 (not shown, Genbank: EU716166, UniProt Q1EG72) [PMID 18524777], including the increased level of TPS6 and TPS11 transcripts that accumulate prior to zealexin accumulation [PMID 21690302]. TPS4 (from B73; Genbank: AY518310, UniProt Q6JD73) and TPS5 (from Delprim; Genbank:AY518313, UniProt Q6JD70 also catalyze the production of β-bisabolene [PMID 15075399] and may feed into the zealexin biosynthetic pathway. It is notable that TPS4 transcript levels rise in juvenile sheath tissue in response to herbivory [PMID 15075399]. The next set of three reactions are likely catalyzed by a cytochrome p450 enzyme and the predicted NADPH cofactor and oxygen input have been included on that basis. This series of alcohol to aldehyde to carboxylic acid transformations depicted to lead to the production of zealexin A1 have been observed for several other p450 enzymes that act in plant secondary metabolism, such as those that participate in costunolide biosynthesis. A hydroxylase would be required for the production of zealixins A2 and A3, whereas a desaturase could catalyze the production of zealexin B1 from A1. Identification of all of these enzymes will lead to a better understanding of this overall pathway and its role in maize defense against fungi, herbivory, and other biotic threats.
